A KEGG organism pathway
Organism: Pseudoalteromonas distincta (Prokaryotes > Bacteria > other Gammaproteobacteria > Pseudoalteromonas)
Genes are placed on KEGG's reference pathway by orthology. The organism may not use every step.

Reaction sequence 1 (genes listed for only part of it):
1) L-Aspartate => 4-Phospho-L-aspartate. ATP + L-Aspartate <=> ADP + 4-Phospho-L-aspartate (R00480, EC 2.7.2.4). Catalysed by aspartate kinase: lysC (FFU37_08660), FFU37_12570; bifunctional aspartokinase / homoserine dehydrogenase 1: thrA (FFU37_11930); bifunctional aspartokinase / homoserine dehydrogenase 2: FFU37_00540.
2) 4-Phospho-L-aspartate => L-Aspartate 4-semialdehyde. L-Aspartate 4-semialdehyde + Orthophosphate + NADP+ <=> 4-Phospho-L-aspartate + NADPH + H+ (R02291, EC 1.2.1.11). Catalysed by aspartate-semialdehyde dehydrogenase: FFU37_03645, asd (FFU37_17190).
3) L-Aspartate 4-semialdehyde <=> L-Homoserine. L-Homoserine + NAD+ <=> L-Aspartate 4-semialdehyde + NADH + H+ (R01773, EC 1.1.1.3). Catalysed by bifunctional aspartokinase / homoserine dehydrogenase 1: thrA; bifunctional aspartokinase / homoserine dehydrogenase 2: FFU37_00540. Alternatively: L-Homoserine + NADP+ <=> L-Aspartate 4-semialdehyde + NADPH + H+ (R01775, EC 1.1.1.3). Catalysed by bifunctional aspartokinase / homoserine dehydrogenase 1: thrA; bifunctional aspartokinase / homoserine dehydrogenase 2: FFU37_00540.
4) L-Homoserine <=> O-Succinyl-L-homoserine. Succinyl-CoA + L-Homoserine <=> CoA + O-Succinyl-L-homoserine (R01777, EC 2.3.1.46). Catalysed by homoserine O-acetyltransferase/O-succinyltransferase: FFU37_15880; homoserine O-succinyltransferase/O-acetyltransferase: metA (FFU37_11070).
5) O-Succinyl-L-homoserine => L-Cystathionine. O-Succinyl-L-homoserine + L-Cysteine <=> L-Cystathionine + Succinate (R03260, EC 2.5.1.48). Catalysed by cystathionine gamma-synthase: metB (FFU37_00535).
6) From the product of step 3: L-Homoserine => O-Phospho-L-homoserine. ATP + L-Homoserine <=> ADP + O-Phospho-L-homoserine (R01771, EC 2.7.1.39). Catalysed by homoserine kinase: thrB (FFU37_11925).
7) O-Phospho-L-homoserine => L-Cystathionine. Reaction R13363. No gene is listed for this step.
8) L-Cystathionine => L-Homocysteine. L-Cystathionine + H2O <=> L-Homocysteine + Ammonia + Pyruvate (R01286, EC 4.4.1.13). Catalysed by cysteine-S-conjugate beta-lyase: FFU37_04475.
9) L-Homocysteine => L-Methionine. 5-Methyltetrahydrofolate + L-Homocysteine <=> Tetrahydrofolate + L-Methionine (R00946, EC 2.1.1.13). Catalysed by 5-methyltetrahydrofolate--homocysteine methyltransferase: metH (FFU37_11060), FFU37_11065. Alternatively: 5-Methyltetrahydropteroyltri-L-glutamate + L-Homocysteine <=> Tetrahydropteroyltri-L-glutamate + L-Methionine (R04405, EC 2.1.1.14). Catalysed by 5-methyltetrahydropteroyltriglutamate--homocysteine methyltransferase: FFU37_06570.

Reaction sequence 2:
1) L-Serine <=> O-Acetyl-L-serine. L-Serine + Acetyl-CoA <=> O-Acetyl-L-serine + CoA (R00586, EC 2.3.1.30). Catalysed by serine O-acetyltransferase: cysE (FFU37_02455).
2) O-Acetyl-L-serine + Hydrogen sulfide => L-Cysteine. O-Acetyl-L-serine + Hydrogen sulfide <=> L-Cysteine + Acetate (R00897, EC 2.5.1.47). Catalysed by cysteine synthase: cysK (FFU37_04515).

Reaction sequence 3 (genes listed for only part of it):
1) L-Methionine => S-Adenosyl-L-methionine. Orthophosphate + Diphosphate + S-Adenosyl-L-methionine <=> ATP + L-Methionine + H2O (R00177, EC 2.5.1.6). Catalysed by S-adenosylmethionine synthetase: FFU37_11560.
2) S-Adenosyl-L-methionine => S-Adenosylmethioninamine. S-Adenosyl-L-methionine + H+ <=> S-Adenosylmethioninamine + CO2 (R00178, EC 4.1.1.50). Catalysed by S-adenosylmethionine decarboxylase: speD (FFU37_16680).
3) S-Adenosylmethioninamine => 5'-Methylthioadenosine. S-Adenosylmethioninamine + Putrescine <=> 5'-Methylthioadenosine + Spermidine (R01920, EC 2.5.1.16). Catalysed by spermidine synthase: speE (FFU37_14460), FFU37_15660, FFU37_16325, FFU37_17675.
4) 5'-Methylthioadenosine => 5-Methylthio-D-ribose. 5'-Methylthioadenosine + H2O <=> Adenine + 5-Methylthio-D-ribose (R01401, EC 3.2.2.9). Catalysed by adenosylhomocysteine nucleosidase: mtnN (FFU37_12510).
5) 5-Methylthio-D-ribose => S-Methyl-5-thio-D-ribose 1-phosphate. ATP + 5-Methylthio-D-ribose <=> ADP + S-Methyl-5-thio-D-ribose 1-phosphate (R04143, EC 2.7.1.100). Catalysed by 5-methylthioribose kinase: mtnK (FFU37_16000).
  Alternative to steps 4-5: 5'-Methylthioadenosine => S-Methyl-5-thio-D-ribose 1-phosphate. 5'-Methylthioadenosine + Orthophosphate <=> Adenine + S-Methyl-5-thio-D-ribose 1-phosphate (R01402, EC 2.4.2.28). Catalysed by purine-nucleoside/S-methyl-5'-thioadenosine phosphorylase / adenosine deaminase: pgeF (FFU37_10555).
6) S-Methyl-5-thio-D-ribose 1-phosphate <=> S-Methyl-5-thio-D-ribulose 1-phosphate (R04420, EC 5.3.1.23). Catalysed by methylthioribose-1-phosphate isomerase: mtnA (FFU37_16005).
7) S-Methyl-5-thio-D-ribulose 1-phosphate => 2,3-Diketo-5-methylthiopentyl-1-phosphate. S-Methyl-5-thio-D-ribulose 1-phosphate <=> 2,3-Diketo-5-methylthiopentyl-1-phosphate + H2O (R07392, EC 4.2.1.109). Catalysed by methylthioribulose-1-phosphate dehydratase: FFU37_16025.
8) 2,3-Diketo-5-methylthiopentyl-1-phosphate => 2-Hydroxy-3-keto-5-methylthiopentenyl-1-phosphate. Reaction R07393. No gene is listed for this step.
9) 2-Hydroxy-3-keto-5-methylthiopentenyl-1-phosphate => 1,2-Dihydroxy-5-(methylthio)pent-1-en-3-one. Reaction R07394. No gene is listed for this step.
  Alternative to steps 8-9: 2,3-Diketo-5-methylthiopentyl-1-phosphate => 1,2-Dihydroxy-5-(methylthio)pent-1-en-3-one. 2,3-Diketo-5-methylthiopentyl-1-phosphate + H2O <=> 1,2-Dihydroxy-5-(methylthio)pent-1-en-3-one + Orthophosphate (R07395, EC 3.1.3.77). Catalysed by enolase-phosphatase E1: mtnC (FFU37_16020).
10) 1,2-Dihydroxy-5-(methylthio)pent-1-en-3-one => 4-Methylthio-2-oxobutanoic acid. 1,2-Dihydroxy-5-(methylthio)pent-1-en-3-one + Oxygen <=> 4-Methylthio-2-oxobutanoic acid + Formate (R07364, EC 1.13.11.54). Catalysed by 1,2-dihydroxy-3-keto-5-methylthiopentene dioxygenase: FFU37_16015.
11) 4-Methylthio-2-oxobutanoic acid => L-Methionine. Reaction R07396 or R12507. No gene is listed for this step.

Further reactions:
  S-Adenosyl-L-homocysteine => S-Ribosyl-L-homocysteine. S-Adenosyl-L-homocysteine + H2O <=> S-Ribosyl-L-homocysteine + Adenine (R00194, EC 3.2.2.9). Catalysed by adenosylhomocysteine nucleosidase: mtnN.
  S-Adenosyl-L-methionine => S-Adenosyl-L-homocysteine. S-Adenosyl-L-methionine + DNA cytosine <=> S-Adenosyl-L-homocysteine + 5-Methylcytosine in DNA (R04858, EC 2.1.1.37). Catalysed by DNA (cytosine-5)-methyltransferase 1: FFU37_17905.
  L-Methionine => Methanethiol. L-Methionine + H2O <=> Methanethiol + Ammonia + 2-Oxobutanoate (R00654, EC 4.4.1.11). Catalysed by methionine-gamma-lyase: megL (FFU37_03840).
  Methanethiol => L-Methionine. O-Acetyl-L-homoserine + Methanethiol <=> L-Methionine + Acetate (R00651, EC 2.5.1.49). Catalysed by O-acetylhomoserine (thiol)-lyase: FFU37_16940.
  1,2-Dihydroxy-5-(methylthio)pent-1-en-3-one => 3-(Methylthio)propanoate. 1,2-Dihydroxy-5-(methylthio)pent-1-en-3-one + Oxygen <=> 3-(Methylthio)propanoate + Formate + CO (R07363, EC 1.13.11.53). Catalysed by 1,2-dihydroxy-3-keto-5-methylthiopentene dioxygenase: FFU37_16015.
  L-Homoserine => O-Acetyl-L-homoserine. Acetyl-CoA + L-Homoserine <=> CoA + O-Acetyl-L-homoserine (R01776, EC 2.3.1.31). Catalysed by homoserine O-acetyltransferase/O-succinyltransferase: FFU37_15880; homoserine O-succinyltransferase/O-acetyltransferase: metA.
  O-Acetyl-L-homoserine => L-Homocysteine. O-Acetyl-L-homoserine + Hydrogen sulfide <=> L-Homocysteine + Acetate (R01287, EC 2.5.1.49). Catalysed by O-acetylhomoserine (thiol)-lyase: FFU37_16940.
  O-Acetyl-L-homoserine => L-Homocysteine. O-Acetyl-L-homoserine + Thiosulfate + Thioredoxin + H+ <=> L-Homocysteine + Sulfite + Thioredoxin disulfide + Acetate (R02026). Catalysed by cystathionine gamma-synthase: metB; O-acetylhomoserine (thiol)-lyase: FFU37_16940.
  O-Acetyl-L-homoserine => L-Cystathionine. O-Acetyl-L-homoserine + L-Cysteine <=> L-Cystathionine + Acetate (R03217, EC 2.5.1.48). Catalysed by cystathionine gamma-synthase: metB.
  O-Succinyl-L-homoserine => 2-Oxobutanoate. O-Succinyl-L-homoserine + H2O <=> 2-Oxobutanoate + Succinate + Ammonia (R00999, EC 2.5.1.48). Catalysed by cystathionine gamma-synthase: metB.
  2-Oxobutanoate <=> (S)-2-Aminobutanoate. (S)-2-Aminobutanoate + 2-Oxoglutarate <=> 2-Oxobutanoate + L-Glutamate (R10991, EC 2.6.1.42). Catalysed by branched-chain amino acid aminotransferase: FFU37_08260.
  (S)-2-Aminobutanoate => gamma-L-Glutamyl-L-2-aminobutyrate. ATP + L-Glutamate + (S)-2-Aminobutanoate <=> ADP + Orthophosphate + gamma-L-Glutamyl-L-2-aminobutyrate (R10993, EC 6.3.2.2). Catalysed by glutamate---cysteine ligase: FFU37_10540.
  O-Succinyl-L-homoserine => L-Homocysteine. O-Succinyl-L-homoserine + Hydrogen sulfide <=> L-Homocysteine + Succinate (R01288, EC 2.5.1.48). Catalysed by cystathionine gamma-synthase: metB.
  L-Cysteine <=> Pyruvate. L-Cysteine + H2O <=> Hydrogen sulfide + Pyruvate + Ammonia (R00782, EC 4.4.1.13). Catalysed by cysteine-S-conjugate beta-lyase: FFU37_04475.
  3-Sulfino-L-alanine => 3-Sulfinylpyruvate. 3-Sulfino-L-alanine + 2-Oxoglutarate <=> 3-Sulfinylpyruvate + L-Glutamate (R02619, EC 2.6.1.1). Catalysed by aspartate aminotransferase: FFU37_10455.
  Mercaptopyruvate => Pyruvate. Mercaptopyruvate + Thioredoxin <=> Hydrogen sulfide + Pyruvate + Thioredoxin disulfide (R03105, EC 2.8.1.2). Catalysed by thiosulfate/3-mercaptopyruvate sulfurtransferase: FFU37_13125.
  L-Cysteine <=> Mercaptopyruvate. L-Cysteine + 2-Oxoglutarate <=> Mercaptopyruvate + Glutamate (R00896, EC 2.6.1.1). Catalysed by aspartate aminotransferase: FFU37_10455.
  L-Cysteate <=> 3-Sulfopyruvate. L-Cysteate + 2-Oxoglutarate <=> 3-Sulfopyruvate + L-Glutamate (R02433, EC 2.6.1.1). Catalysed by aspartate aminotransferase: FFU37_10455.
  L-Cystine => Thiocysteine. L-Cystine + H2O <=> Pyruvate + Ammonia + Thiocysteine (R02408, EC 4.4.1.13). Catalysed by cysteine-S-conjugate beta-lyase: FFU37_04475.
  L-Serine => Dehydroalanine. L-Serine <=> Dehydroalanine + H2O (R00590, EC 4.3.1.17). Catalysed by L-serine dehydratase: FFU37_09100.
  O-Phospho-L-serine <=> 3-Phosphonooxypyruvate. O-Phospho-L-serine + 2-Oxoglutarate <=> 3-Phosphonooxypyruvate + L-Glutamate (R04173, EC 2.6.1.52). Catalysed by phosphoserine aminotransferase: serC (FFU37_06305).
  3-Phosphonooxypyruvate <=> 3-Phospho-D-glycerate. 3-Phospho-D-glycerate + NAD+ <=> 3-Phosphonooxypyruvate + NADH + H+ (R01513, EC 1.1.1.95). Catalysed by D-3-phosphoglycerate dehydrogenase / 2-oxoglutarate reductase: serA (FFU37_11580).
  O-Phospho-L-serine => L-Cysteine. O-Phospho-L-serine + Hydrogen sulfide <=> L-Cysteine + Orthophosphate (R07274, EC 2.5.1.47). Catalysed by cysteine synthase: cysK.
  L-Methionine S-oxide => L-Methionine. L-Methionine + Thioredoxin disulfide + H2O <=> L-Methionine S-oxide + Thioredoxin (R02025, EC 1.8.4.14). Catalysed by L-methionine (R)-S-oxide reductase: FFU37_07410, FFU37_10460.
  (2R)-3-Sulfolactate <=> 3-Sulfopyruvate. (2R)-3-Sulfolactate + NAD+ <=> 3-Sulfopyruvate + NADH + H+ (R07136, EC 1.1.1.37). Catalysed by malate dehydrogenase: mdh (FFU37_13340).

This pathway is Cysteine and methionine metabolism - Pseudoalteromonas distincta.
KEGG pathway pdv00270
Class: Metabolism > Amino acid metabolism

Cysteine and methionine are sulfur-containing amino acids. Cysteine is synthesized from serine through different pathways in different organism groups. In bacteria and plants, cysteine is converted from serine (via acetylserine) by transfer of hydrogen sulfide. In animals, methionine-derived homocysteine is used as sulfur source and its condensation product with serine (cystathionine) is converted to cysteine. Cysteine is metabolized to pyruvate in multiple routes. Methionine is an essential amino acid, which animals cannot synthesize. In bacteria and plants, methionine is synthesized from aspartate. S-Adenosylmethionine (SAM), synthesized from methionine and ATP, is a methyl group donor in many important transfer reactions including DNA methylation for regulation of gene expression. SAM may also be used to regenerate methionine in the methionine salvage pathway.

Modules complete in this genome:
  Cysteine biosynthesis, serine => cysteine (M00021)
  Methionine biosynthesis, aspartate => homoserine => methionine (M00017)
